A KEGG organism pathway
Organism: Acinetobacter defluvii (Prokaryotes > Bacteria > other Gammaproteobacteria > Acinetobacter)
The steps and any description are KEGG's general ones. This genome's genes are matched to them by orthology.

Reactions
Benzyl alcohol => Benzaldehyde. Benzyl alcohol + NAD+ <=> Benzaldehyde + NADH + H+ (R01763, EC 1.1.1.90). Catalysed by aryl-alcohol dehydrogenase: DJ533_01710, DJ533_02065.
Toluene => o-Cresol. Toluene + Oxygen + NADH + H+ <=> o-Cresol + NAD+ + H2O (R03560, EC 1.14.13.243). Catalysed by phenol/toluene 2-monooxygenase (NADH) P3/A3: DJ533_01825, DJ533_11005; phenol/toluene 2-monooxygenase (NADH) P1/A1: DJ533_01835, DJ533_10995; phenol/toluene 2-monooxygenase (NADH) P2/A2: DJ533_01830, DJ533_11000; phenol/toluene 2-monooxygenase (NADH) P4/A4: DJ533_01820, DJ533_11010; phenol/toluene 2-monooxygenase (NADH) P5/A5: DJ533_01815, DJ533_11015; phenol/toluene 2-monooxygenase (NADH) P0/A0: DJ533_01840, DJ533_10990.
o-Cresol => 2,3-Dihydroxytoluene. o-Cresol + Oxygen + NADH + H+ <=> 2,3-Dihydroxytoluene + NAD+ + H2O (R03608, EC 1.14.13.243). Catalysed by phenol/toluene 2-monooxygenase (NADH) P3/A3: DJ533_01825, DJ533_11005; phenol/toluene 2-monooxygenase (NADH) P1/A1: DJ533_01835, DJ533_10995; phenol/toluene 2-monooxygenase (NADH) P2/A2: DJ533_01830, DJ533_11000; phenol/toluene 2-monooxygenase (NADH) P4/A4: DJ533_01820, DJ533_11010; phenol/toluene 2-monooxygenase (NADH) P5/A5: DJ533_01815, DJ533_11015; phenol/toluene 2-monooxygenase (NADH) P0/A0: DJ533_01840, DJ533_10990.
4-Methylcatechol => 3-Methyl-cis,cis-hexadienedioate. 4-Methylcatechol + Oxygen <=> 3-Methyl-cis,cis-hexadienedioate (R05299, EC 1.13.11.1). Catalysed by catechol 1,2-dioxygenase: catA (DJ533_02035), catA (DJ533_09570).
3-Methyl-cis,cis-hexadienedioate => 4-Methylmuconolactone. 4-Methylmuconolactone <=> 3-Methyl-cis,cis-hexadienedioate (R05300, EC 5.5.1.1). Catalysed by muconate cycloisomerase: DJ533_11830.
3-Methyl-cis,cis-hexadienedioate <=> 3-Methylmuconolactone (R09229, EC 5.5.1.1). Catalysed by muconate cycloisomerase: DJ533_11830.

This pathway is Toluene degradation - Acinetobacter defluvii.
KEGG pathway adv00623
Class: Metabolism > Xenobiotics biodegradation and metabolism
